Modulators of TCR signaling and T cell activation
Organism: Equus caballus. WikiPathways WP5072.
This pathway was inferred from Homo sapiens pathway WP5072.gpml (WP5072_r137799) with a 95.0% conversion rate.
Classified as: T cell receptor signaling pathway; T cell; signaling pathway

Modulators of TCR signaling and T cell activation from a genome-wide screen, with positive regulators on the left and negative regulators on the right (known and unknown). 
Adapted from Figure 2F from Shifrut et al., and originally adapted from NetPath.

Interactions (the order is not curated; it follows the arrows of the diagram):
1. (TRB, CD247, CD247 {P}, CD3E, CD3D, CD3G, TRA) -> ZAP70 {P} (inhibited by PTPN6; TCR stimulation leads to tyrosine phosphorylation of CD3E and its binding to the SH2 domains of ZAP-70 in Jurkat T cells.)
2. ZAP70 {P} -> ZAP70 {P}
3. ZAP70 {P} -> LAT {P}
4. ZAP70 {P} -> GRB2 {P}
5. ZAP70 {P} -> LCP2 {P}
6. LAT {P} -> (PIK3R2, PIK3R1)
7. LAT {P} is linked to GRB2 {P} (Upon TCR activation, LAT associates with GRB2 in human Jurkat T cells.)
8. LAT {P} -> PLCG1 {P}
9. LAT {P} -> GRAP2 (Upon TCR activation, LAT associates with GRAP2 in Jurkat T cells.)
10. LAT {P} -> MAP4K1
11. PLCG1 {P} -> DAG (dashed line)
12. DAG -> PRKCQ {P} (dashed line)
13. PRKCQ {P} -> (CARD11, MALT1, BCL10 {P, Ub}) (dashed line)
14. (CARD11, MALT1, BCL10 {P, Ub}) -> TRAF6 (TCR stimulation induces the oligomerization of MALT1 Oligomerized MALT1 associates with TRAF6 in human Jurkat T cells.; The interaction enhances oligomerization and subsequent ubiquitination of TRAF6 and NEMO, thereby resulting in the activation of TAK1 and IKK.)
15. TRAF6 is linked to IKBKG
16. GRAP2 -> MAP4K1
17. MAP4K1 -> CARD11
18. MAP4K1 is linked to IKBKB {P} (HPK1 interacts with IKKط®آ² in T cells and mediates phosphorylation of IKKط®آ² and activation of NF-ط®ط›B upon TCR stimulation)
19. IKBKB {P} -> NFKBIA {P} [nucleus] (Stimulation of TCR induces the phosphorylation of NFKBIA by IKBKB)
20. NFKBIA {P} [nucleus] -> NFKB1 [nucleus] (dashed line)
21. LCP2 {P} -> VAV1 {P}
22. LCP2 {P} -> PLCG1 {P}
23. CD8A -> LCK {P}
24. LCK {P} -> ZAP70 {P} (TCR stimulation leads to phosphorylation of ZAP70 by LCK on Tyr474 which efficiently interacts with Shc in activated Jurkat cells.)
25. LCK {P} -> SH2B3
26. LCK {P} -> ITK {P}
27. ITK {P} -> LCP2 {P} (Upon TCR activation LCP2 and ITK associate in human Jurkat T cells)
28. ITK {P} -> PLCG1 {P}
29. CD28 -> PIK3R1 (Upon TCR activation CD28 associates with PIK3R1 and with PIK3R2 in human Jurkat T cells.)
30. CD3E -> ZAP70 {P}
31. RHOH -> LCK {P}
32. (SOCS1, CUL5, RNF7, ELOB) -| Cytokine receptor
33. UBASH3A -| ZAP70 {P}
34. UBASH3A -| IKBKG
35. PIK3R2 -> PDPK1 (dashed line)
36. PDPK1 -> AKT1 (dashed line)
37. AKT1 -> MAP3K8 (dashed line)
38. MAP3K8 -> MAP3K14 (TCR activation induces the association of Cot/TPL2 with NIK in human Jurkat T cells.)
39. MAP3K14 -> CHUK {P} (dashed line)
40. CHUK {P} -> NFKBIA {P} [nucleus]
41. CBLB -| VAV1 {P}
42. DGKZ -| DAG
43. DGKA -| DAG
44. SH2D1A -> PRKCQ {P}
45. TNFAIP3 -| MALT1

Also drawn, without a connecting line: TMEM222; GNA13; NDUFB10 [mitochondria]; FIBP; RASA2; SMARCB1 [nucleus]; PCBP2 [nucleus]; CDKN1B [nucleus]; ARIH2 [nucleus]; ZFP36L1 [nucleus]; MEF2D [nucleus]; RELA {P} [nucleus]; RPRD1B [nucleus]; AGO1 [nucleus]; REL {P} [nucleus]

Genes and proteins (61): MAP4K1, CD5, LCP2, CBLB, NFKB1, REL, RELA, CHUK, IKBKB, NFKBIA, LCK, CD247, CARD11, ITK, PRKCQ, SH2B3, CD3E, GRAP2, GRB2, CD3D, PLCG1, CD3G, MALT1, BCL10, VAV1, PIK3R2, LAT, PIK3R1, CD8A, ZAP70, CD28, AKT1, PDPK1, MAP3K14, MAP3K8, IKBKG, TRAF6, TMEM222, GNA13, PTPN6, SOCS1, CUL5, RNF7, UBASH3A, FIBP, RASA2, DGKZ, DGKA, ELOB, TNFAIP3, SMARCB1, CDKN1B, ZFP36L1, RPRD1B, PCBP2, ARIH2, MEF2D, AGO1, RHOH, SH2D1A, NDUFB10

Metabolites: DAG

Diagram labels: TCR signaling pathway; Negative regulators of T cell stimulation; T cell; Nucleus
References:
- Shifrut E et al. (2018) Genome-wide CRISPR Screens in Primary Human T Cells Reveal Key Regulators of Immune Function. Cell. PMID 30449619
- Kandasamy K et al. (2010) NetPath: a public resource of curated signal transduction pathways. Genome Biol. PMID 20067622